# Fluorobenzoate degradation - Rhodoferax saidenbachensis
KEGG pathway rsb00364
Organism: Rhodoferax saidenbachensis (Prokaryotes > Bacteria > Betaproteobacteria > Rhodoferax)
Derived from the reference map by orthology, which does not show that the pathway is active here.
Only part of this genome's gene assignments is listed here.
Class: Metabolism > Xenobiotics biodegradation and metabolism

## Reactions
  5-Fluoromuconolactone => 2-Maleylacetate. 5-Fluoromuconolactone + H2O <=> 2-Maleylacetate + Hydrofluoric acid (R08120, EC 3.1.1.45). Catalysed by carboxymethylenebutenolidase: RS694_00135, RS694_06565, RS694_09940.
  4-Fluoromuconolactone => 2-Maleylacetate. 4-Fluoromuconolactone + H2O <=> 2-Maleylacetate + Hydrofluoric acid (R08121, EC 3.1.1.45). Catalysed by carboxymethylenebutenolidase: RS694_00135, RS694_06565, RS694_09940.
